Activation of TRKA receptors

Organism: Bos taurus
Source: Reactome R-BTA-187015; GO: cell surface receptor protein tyrosine kinase signaling pathway (GO:0007169)

Inferred computationally, by protein orthology, from the curated human pathway; names of forms and residue numbers follow that pathway's proteins.

References, PMID: 16939974

Parent pathway: Signaling by NTRK1 (TRKA)
Child pathways:
- TRKA activation by NGF

Genes (sub-pathways included) (2): NGF, NTRK1